# Carbon fixation in photosynthetic organisms - Shewanella litorisediminis
KEGG pathway slit00710
Organism: Shewanella litorisediminis (Prokaryotes > Bacteria > other Gammaproteobacteria > Shewanella)
The steps and any description are KEGG's general ones. This genome's genes are matched to them by orthology.
Class: Metabolism > Energy metabolism

[CAM (Crassulacean acid metabolism), dark (module M00168, complete in this genome)]
1) Phosphoenolpyruvate + CO2 => Oxaloacetate. Orthophosphate + Oxaloacetate <=> H2O + Phosphoenolpyruvate + CO2 (R00345, EC 4.1.1.31). Catalysed by phosphoenolpyruvate carboxylase: ppc (JQC75_01270).
2) Oxaloacetate => (S)-Malate. (S)-Malate + NAD+ <=> Oxaloacetate + NADH + H+ (R00342, EC 1.1.1.37). Catalysed by malate dehydrogenase: mdh (JQC75_03125).

[Reductive pentose phosphate cycle (Calvin cycle) (module M00165, partly present)]
1) CO2 + D-Ribulose 1,5-bisphosphate => 3-Phospho-D-glycerate. Reaction R00024. No gene is listed for this step.
2) 3-Phospho-D-glycerate => 3-Phospho-D-glyceroyl phosphate. ATP + 3-Phospho-D-glycerate <=> ADP + 3-Phospho-D-glyceroyl phosphate (R01512, EC 2.7.2.3). Catalysed by phosphoglycerate kinase: JQC75_14280.
3) 3-Phospho-D-glyceroyl phosphate => D-Glyceraldehyde 3-phosphate. D-Glyceraldehyde 3-phosphate + Orthophosphate + NAD+ <=> 3-Phospho-D-glyceroyl phosphate + NADH + H+ (R01061, EC 1.2.1.12). Catalysed by glyceraldehyde 3-phosphate dehydrogenase (phosphorylating): JQC75_09125, gap (JQC75_09135).
4) D-Glyceraldehyde 3-phosphate <=> Glycerone phosphate (R01015, EC 5.3.1.1). Catalysed by triosephosphate isomerase (TIM): JQC75_04570.
5) D-Glyceraldehyde 3-phosphate + Glycerone phosphate => D-Fructose 1,6-bisphosphate. D-Fructose 1,6-bisphosphate <=> Glycerone phosphate + D-Glyceraldehyde 3-phosphate (R01068, EC 4.1.2.13). Catalysed by fructose-bisphosphate aldolase, class II: JQC75_14275.
6) D-Fructose 1,6-bisphosphate => D-Fructose 6-phosphate. D-Fructose 1,6-bisphosphate + H2O <=> D-Fructose 6-phosphate + Orthophosphate (R00762, EC 3.1.3.11). Catalysed by fructose-1,6-bisphosphatase I: JQC75_02770.
7) D-Fructose 6-phosphate + D-Glyceraldehyde 3-phosphate <=> D-Erythrose 4-phosphate + D-Xylulose 5-phosphate (R01067, EC 2.2.1.1). Catalysed by transketolase: tkt (JQC75_14290).
8) D-Erythrose 4-phosphate + Glycerone phosphate => Sedoheptulose 1,7-bisphosphate. Sedoheptulose 1,7-bisphosphate <=> Glycerone phosphate + D-Erythrose 4-phosphate (R01829, EC 4.1.2.13). Catalysed by fructose-bisphosphate aldolase, class II: JQC75_14275.
9) From the product of step 7: D-Erythrose 4-phosphate + D-Fructose 6-phosphate => Sedoheptulose 7-phosphate + D-Glyceraldehyde 3-phosphate. Sedoheptulose 7-phosphate + D-Glyceraldehyde 3-phosphate <=> D-Erythrose 4-phosphate + D-Fructose 6-phosphate (R08575, EC 2.2.1.2). Catalysed by transaldolase: tal (JQC75_04335).
10) From the product of step 8: Sedoheptulose 1,7-bisphosphate => Sedoheptulose 7-phosphate. Reaction R01845. No gene is listed for this step.
11) Sedoheptulose 7-phosphate + D-Glyceraldehyde 3-phosphate <=> D-Ribose 5-phosphate + D-Xylulose 5-phosphate (R01641, EC 2.2.1.1). Catalysed by transketolase: tkt.
12) D-Ribose 5-phosphate <=> D-Ribulose 5-phosphate (R01056, EC 5.3.1.6). Catalysed by ribose 5-phosphate isomerase A: rpiA (JQC75_14175).
13) From the product of step 11: D-Xylulose 5-phosphate => D-Ribulose 5-phosphate. D-Ribulose 5-phosphate <=> D-Xylulose 5-phosphate (R01529, EC 5.1.3.1). Catalysed by ribulose-phosphate 3-epimerase: rpe (JQC75_17285).
14) D-Ribulose 5-phosphate => D-Ribulose 1,5-bisphosphate. ATP + D-Ribulose 5-phosphate <=> ADP + D-Ribulose 1,5-bisphosphate (R01523, EC 2.7.1.19). Catalysed by phosphoribulokinase: JQC75_15415.

[Further reactions]
  Oxaloacetate => Phosphoenolpyruvate. ATP + Oxaloacetate <=> ADP + Phosphoenolpyruvate + CO2 (R00341, EC 4.1.1.49). Catalysed by phosphoenolpyruvate carboxykinase (ATP): JQC75_00740.
  (S)-Malate <=> Pyruvate + CO2. (S)-Malate + NADP+ <=> Pyruvate + CO2 + NADPH + H+ (R00216, EC 1.1.1.40). Catalysed by malate dehydrogenase (oxaloacetate-decarboxylating)(NADP+): JQC75_02135.

[Modules complete in this genome]
  CAM (Crassulacean acid metabolism), dark (M00168)
